Phosphatidylglycerol biosynthesis in Glossina austeni

Class: Phospholipid metabolism. Proteins placed by automatic annotation (unreviewed entries).

Sub-pathway: phosphatidylglycerol from CDP-diacylglycerol
Step 1 of 2: CDP-diacylglycerol--glycerol-3-phosphate 1-phosphatidyltransferase (EC 2.7.8.5). Genes: GAUT007433 (A0A1A9UK62), GAUT041394 (A0A1A9VM55)
  a CDP-1,2-diacyl-sn-glycerol + sn-glycerol 3-phosphate = a 1,2-diacyl-sn-glycero-3-phospho-(1'-sn-glycero-3'-phosphate) + CMP + H(+) [RHEA:12593]
